Gluconeogenesis in Haloferax profundi

Class: Carbohydrate biosynthesis. Proteins placed by automatic annotation (unreviewed entries).

Member: glucose-6-phosphate isomerase (EC 5.3.1.9). Genes: pgi (AUR66_07855, A0A0W1SVG4)
  alpha-D-glucose 6-phosphate = beta-D-fructose 6-phosphate [RHEA:11816]
Member: triose-phosphate isomerase (EC 5.3.1.1). Genes: tpiA (AUR66_04320, A0A0W1R5T9)
  D-glyceraldehyde 3-phosphate = dihydroxyacetone phosphate [RHEA:18585]
